Chloroalkane and chloroalkene degradation in unclassified Clostridiales 5 (metagenomic species pangenome msp_1029)
Subsystem of Gut microbiome atlas model msp_1029, a genome-scale metabolic model of unclassified Clostridiales 5 (metagenomic species pangenome msp_1029). It holds 3 reactions.
The model file names no subsystems; reactions are grouped by the subsystem or pathway that their identifiers have in BiGG, VMH, KEGG or MetaCyc, so a group may be only a fragment of its pathway.

1. 1,2-Dichloroethane halidohydrolase (rxn03596), EC 3.8.1.5
   H2O + Dutch liquid ⇌ H+ + Cl- + 2-Chloroethanol  (cytosol)

2. trans-1,3-Dichloropropene chlorohydrolase (rxn03668), EC 3.8.1.5
   H2O + trans-1,3-Dichloropropene ⇌ H+ + Cl- + trans-3-Chloro-2-propene-1-ol  (cytosol)

3. cis-1,3-Dichloropropene chlorohydrolase (rxn03669), EC 3.8.1.5
   H2O + cis-1,3-Dichloropropene ⇌ H+ + Cl- + cis-3-Chloro-2-propene-1-ol  (cytosol)